A KEGG organism pathway
Organism: Cryptococcus bacillisporus (Eukaryotes > Fungi > Basidiomycetes > Tremellomycetes)
Derived from the reference map by orthology, which does not show that the pathway is active here.

## Interactions and regulation (reference wiring, genes placed by orthology)
- I312_104542 binds I312_101899.
- I312_104464 binds I312_104865.

## Genes
- I312_102733 (91982780): histone acetyltransferase [K06062; EC 2.3.1.48]
- I312_104464 (91984509): GTP-binding nuclear protein Ran [K07936]
- I312_102008 (91982056): peptidyl-prolyl cis-trans isomerase NIMA-interacting 1 [K09578; EC 5.2.1.8]
- I312_100977 (91981025): SWI/SNF-related matrix-associated actin-dependent regulator of chromatin subfamily B member 1 [K11648]
- I312_104542 (91984587): hepatocyte growth factor-regulated tyrosine kinase substrate [K12182]
- I312_101899 (91981947): ESCRT-I complex subunit TSG101 [K12183]
- I312_100271 (91980319): charged multivesicular body protein 6 [K12195]
- I312_106205 (91986248): vacuolar protein-sorting-associated protein 4 [K12196]
- I312_104714 (91984759): programmed cell death 6-interacting protein [K12200]
- I312_104865 (91984910): exportin-1 [K14290]
- I312_103165 (91983210): transcription elongation factor SPT4 [K15171]
- I312_101080 (91981128): transcription elongation factor SPT5 [K15172]
- I312_106620 (91986663): transportin-3 [K15436]

The pathway described above: Viral life cycle - HIV-1 - Cryptococcus bacillisporus
KEGG pathway cbas03250
Class: Genetic Information Processing > Information processing in viruses
